Peroxisome - Thioalkalivibrio versutus
KEGG pathway tvr04146
Organism: Thioalkalivibrio versutus (Prokaryotes > Bacteria > other Gammaproteobacteria > Thioalkalivibrio)
Derived from the reference map by orthology, which does not show that the pathway is active here.
Class: Cellular Processes > Transport and catabolism

Genes
- TVD_09795: AMP-dependent synthetase [K01897; EC 6.2.1.3]
- TVD_04205: alanine--glyoxylate aminotransferase [K00830; EC 2.6.1.44, 2.6.1.45, 2.6.1.51]
- TVD_06755: isocitrate dehydrogenase [K00031; EC 1.1.1.42]
- TVD_03285: catalase [K03781; EC 1.11.1.6]
- TVD_08400: superoxide dismutase [K04564; EC 1.15.1.1]
